Pathway: Propanoate metabolism - Aegicerorhabdus qinzhovensis
KEGG pathway aqn00640
Organism: Aegicerorhabdus qinzhovensis (Prokaryotes > Bacteria > other Gammaproteobacteria > Aegicerorhabdus)
Projected from a reference pathway through KEGG orthologs, so not all of it need apply to this organism.
Only part of this genome's gene assignments is listed here.
Class: Metabolism > Carbohydrate metabolism

## Reactions
- 2-Methylcitrate => 2-Methyl-trans-aconitate. 2-Methylcitrate <=> 2-Methyl-trans-aconitate + H2O (R11263, EC 4.2.1.117). Catalysed by 2-methylcitrate dehydratase (2-methyl-trans-aconitate forming): acnD (WDB71_07725).
- 2-Methyl-trans-aconitate <=> (Z)-But-2-ene-1,2,3-tricarboxylate (R11264, EC 5.3.3.-). Catalysed by 2-methylaconitate isomerase: prpF (WDB71_07730).
- (Z)-But-2-ene-1,2,3-tricarboxylate <=> (2S,3R)-3-Hydroxybutane-1,2,3-tricarboxylate. (2S,3R)-3-Hydroxybutane-1,2,3-tricarboxylate <=> (Z)-But-2-ene-1,2,3-tricarboxylate + H2O (R04425, EC 4.2.1.99). Catalysed by aconitate hydratase 2 / 2-methylisocitrate dehydratase: acnB (WDB71_01865).
- Propanoyl-CoA <=> Propionyladenylate. Propionyladenylate + CoA <=> AMP + Propanoyl-CoA (R00926, EC 6.2.1.1). Catalysed by acetyl-CoA synthetase: acs (WDB71_08035).
- Propionyladenylate <=> Propanoate. ATP + Propanoate <=> Diphosphate + Propionyladenylate (R01354, EC 6.2.1.1). Catalysed by acetyl-CoA synthetase: acs.
- Enzyme N6-(dihydrolipoyl)lysine => Enzyme N6-(lipoyl)lysine. Enzyme N6-(dihydrolipoyl)lysine + NAD+ <=> Enzyme N6-(lipoyl)lysine + NADH + H+ (R07618, EC 1.8.1.4). Catalysed by dihydrolipoyl dehydrogenase: lpdA (WDB71_01840).
- Acetyl-CoA => Malonyl-CoA. ATP + Acetyl-CoA + HCO3- <=> ADP + Orthophosphate + Malonyl-CoA (R00742, EC 6.4.1.2). Catalysed by acetyl-CoA carboxylase, biotin carboxylase subunit: accC (WDB71_13570).
- Succinate <=> Succinyl-CoA. ATP + Succinate + CoA <=> ADP + Orthophosphate + Succinyl-CoA (R00405, EC 6.2.1.5). Catalysed by succinyl-CoA synthetase alpha subunit: sucD (WDB71_07330); succinyl-CoA synthetase beta subunit: sucC (WDB71_07325).
